Riboflavin biosynthesis in Zizania palustris

Class: Cofactor biosynthesis. Proteins placed by automatic annotation (unreviewed entries).

Sub-pathway: riboflavin from 2-hydroxy-3-oxobutyl phosphate and 5-amino-6-(D-ribitylamino)uracil
Step 1 of 2: 6,7-dimethyl-8-ribityllumazine synthase (EC 2.5.1.78). Genes: GUJ93_ZPchr0014g47584 (A0A8J5SX67)
  (2S)-2-hydroxy-3-oxobutyl phosphate + 5-amino-6-(D-ribitylamino)uracil = 6,7-dimethyl-8-(1-D-ribityl)lumazine + phosphate + 2 H2O + H(+) [RHEA:26152]
